CDP-diacylglycerol biosynthesis in Clunio marinus

Class: Phospholipid metabolism. Proteins placed by automatic annotation (unreviewed entries).

Sub-pathway: CDP-diacylglycerol from sn-glycerol 3-phosphate
Step 3 of 3: phosphatidate cytidylyltransferase (EC 2.7.7.41). Genes: CLUMA_CG021380 (A0A1J1J7I7)
  a 1,2-diacyl-sn-glycero-3-phosphate + CTP + H(+) = a CDP-1,2-diacyl-sn-glycerol + diphosphate [RHEA:16229]

Not placed at a step:
Member. Genes: putative Serine (CLUMA_CG018028, A0A1J1J1R8)
  L-seryl-[protein] + ATP = O-phospho-L-seryl-[protein] + ADP + H(+) [RHEA:17989]
  L-threonyl-[protein] + ATP = O-phospho-L-threonyl-[protein] + ADP + H(+) [RHEA:46608]
